Organism: Nibribacter ruber BT10, genome GCF_009913235.1 (Bacteroidota); 11 of 11 orthologous groups of one pathway present.

- MurA, UDP-N-acetylglucosamine enolpyruvyl transferase (COG0766; EC 2.5.1.7): GU926_RS00740 (WP_160688067.1, 434 aa)
- MurB, UDP-N-acetylmuramate dehydrogenase (COG0812; 1.3.1.98): GU926_RS00700 (WP_160688053.1, 339 aa)
- MurC, UDP-N-acetylmuramate-alanine ligase (COG0773; EC 6.3.2.8): GU926_RS04670 (WP_160689486.1, 460 aa), GU926_RS05355 (WP_160689744.1, 469 aa)
- MurD, UDP-N-acetylmuramoylalanine-D-glutamate ligase (COG0771; EC 6.3.2.9): GU926_RS05370 (WP_160689748.1, 448 aa)
- MurE, UDP-N-acetylmuramyl tripeptide synthase (COG0769; EC 6.3.2.13): GU926_RS01380 (WP_160688320.1, 876 aa), GU926_RS05385 (WP_160689754.1, 487 aa)
- MurF, UDP-N-acetylmuramyl pentapeptide synthase (COG0770; EC 6.3.2.10): GU926_RS13370 (WP_160692688.1, 822 aa), GU926_RS14515 (WP_160693135.1, 428 aa)
- Rfe, UDP-N-acetylmuramyl pentapeptide phosphotransferase/UDP-N-acetylglucosamine-1-phosphate transferase (COG0472; EC 2.7.8.13): GU926_RS05380 (WP_160689752.1, 405 aa), GU926_RS10755 (WP_232058296.1, 345 aa)
- MurG, UDP-N-acetylglucosamine:LPS N-acetylglucosamine transferase (COG0707; EC 2.4.1.227): GU926_RS05360 (WP_232058440.1, 346 aa)
- MurI, Glutamate racemase (COG0796; EC 5.1.1.3): GU926_RS06235 (WP_160690065.1, 271 aa)
- DdlA, D-alanine-D-alanine ligase (COG1181; EC 6.3.2.4): GU926_RS01380 (WP_160688320.1, 876 aa), GU926_RS05025 (WP_160689617.1, 899 aa)
- Alr, Alanine racemase (COG0787; EC 5.1.1.1): GU926_RS13370 (WP_160692688.1, 822 aa)

Pathway or system: Mureine biosynthesis.
